Butanoate metabolism - Mycolicibacter minnesotensis
KEGG pathway mmin00650
Organism: Mycolicibacter minnesotensis (Prokaryotes > Bacteria > Actinomycetota > Mycolicibacter)
Projected from a reference pathway through KEGG orthologs, so not all of it need apply to this organism.
Class: Metabolism > Carbohydrate metabolism

GABA (gamma-Aminobutyrate) shunt (module M00027, complete in this genome):
1) L-Glutamate => 4-Aminobutanoate. L-Glutamate <=> 4-Aminobutanoate + CO2 (R00261, EC 4.1.1.15). Catalysed by glutamate decarboxylase: MMIN_09110, gadB (MMIN_09390).
2) 4-Aminobutanoate <=> Succinate semialdehyde. 4-Aminobutanoate + 2-Oxoglutarate <=> Succinate semialdehyde + L-Glutamate (R01648, EC 2.6.1.19). Catalysed by 4-aminobutyrate aminotransferase / (S)-3-amino-2-methylpropionate transaminase / 5-aminovalerate transaminase: gabT (MMIN_00710).
3) Succinate semialdehyde => Succinate. Succinate semialdehyde + NAD+ + H2O <=> Succinate + NADH + H+ (R00713, EC 1.2.1.16). Catalysed by succinate-semialdehyde dehydrogenase / glutarate-semialdehyde dehydrogenase: gabD2_1 (MMIN_11750), gabD1 (MMIN_19520). Alternatively: Succinate semialdehyde + NADP+ + H2O <=> Succinate + NADPH + H+ (R00714, EC 1.2.1.16, 1.2.1.79). Catalysed by succinate-semialdehyde dehydrogenase / glutarate-semialdehyde dehydrogenase: gabD2_1, gabD1.

Further reactions:
* Acetyl-CoA <=> Acetoacetyl-CoA. 2 Acetyl-CoA <=> CoA + Acetoacetyl-CoA (R00238, EC 2.3.1.9). Catalysed by acetyl-CoA C-acetyltransferase: ltp3 (MMIN_11870), fadA2 (MMIN_19600), fadA (MMIN_23920), MMIN_25260, MMIN_26630, MMIN_29240, MMIN_35330, MMIN_35980.
* (S)-3-Hydroxy-3-methylglutaryl-CoA => Acetoacetate + Acetyl-CoA. (S)-3-Hydroxy-3-methylglutaryl-CoA <=> Acetyl-CoA + Acetoacetate (R01360, EC 4.1.3.4). Catalysed by hydroxymethylglutaryl-CoA lyase: MMIN_05580.
* Acetoacetate <=> Acetoacetyl-CoA. Succinyl-CoA + Acetoacetate <=> Succinate + Acetoacetyl-CoA (R00410, EC 2.8.3.5). Catalysed by 3-oxoacid CoA-transferase subunit A: scoA (MMIN_29950); 3-oxoacid CoA-transferase subunit B: scoB (MMIN_29960).
* Succinate <=> Fumarate. Quinone + Succinate <=> Hydroquinone + Fumarate (R02164, EC 1.3.5.1). Catalysed by succinate dehydrogenase flavoprotein subunit: sdhA (MMIN_08260), MMIN_19670; succinate dehydrogenase iron-sulfur subunit: sdhB (MMIN_08270), MMIN_19660; succinate dehydrogenase cytochrome b subunit: sdhC (MMIN_08240); succinate dehydrogenase membrane anchor subunit: MMIN_08250.
* Pyruvate => (S)-2-Acetolactate. (S)-2-Acetolactate + CO2 <=> 2 Pyruvate (R00226, EC 2.2.1.6). Catalysed by acetolactate synthase I/II/III large subunit: ilvB_1 (MMIN_04210), MMIN_22940, ilvB_2 (MMIN_32280); acetolactate synthase I/III small subunit: ilvH (MMIN_04200).
* Pyruvate => Acetyl-CoA. 2 Reduced ferredoxin + Acetyl-CoA + CO2 + 2 H+ <=> 2 Oxidized ferredoxin + Pyruvate + CoA (R01196, EC 1.2.7.11). Catalysed by 2-oxoglutarate/2-oxoacid ferredoxin oxidoreductase subunit alpha: MMIN_30530; 2-oxoglutarate/2-oxoacid ferredoxin oxidoreductase subunit beta: MMIN_30540.
* Butanal => Butanoyl-CoA. Butanal + CoA + NAD+ <=> Butanoyl-CoA + NADH + H+ (R01172, EC 1.2.1.10). Catalysed by acetaldehyde dehydrogenase: mhpF (MMIN_05370), MMIN_06640, MMIN_12020.
* Crotonoyl-CoA <=> (S)-3-Hydroxybutanoyl-CoA. (S)-3-Hydroxybutanoyl-CoA <=> Crotonoyl-CoA + H2O (R03026, EC 4.2.1.17). Catalysed by enoyl-CoA hydratase: echA17 (MMIN_04740), echA8 (MMIN_26590), echA14 (MMIN_30120), MMIN_38430; 3-hydroxyacyl-CoA dehydrogenase / enoyl-CoA hydratase / 3-hydroxybutyryl-CoA epimerase: fadB (MMIN_23930).
* (S)-3-Hydroxybutanoyl-CoA <=> Acetoacetyl-CoA. (S)-3-Hydroxybutanoyl-CoA + NAD+ <=> Acetoacetyl-CoA + NADH + H+ (R01975, EC 1.1.1.35). Catalysed by 3-hydroxyacyl-CoA dehydrogenase / enoyl-CoA hydratase / 3-hydroxybutyryl-CoA epimerase: fadB.
* (S)-3-Hydroxybutanoyl-CoA <=> Acetoacetyl-CoA. (S)-3-Hydroxybutanoyl-CoA + NADP+ <=> Acetoacetyl-CoA + NADPH + H+ (R01976, EC 1.1.1.157). Catalysed by 3-hydroxybutyryl-CoA dehydrogenase: fadB2 (MMIN_21710).
* (S)-3-Hydroxybutanoyl-CoA <=> (R)-3-Hydroxybutanoyl-CoA (R03276, EC 5.1.2.3). Catalysed by 3-hydroxyacyl-CoA dehydrogenase / enoyl-CoA hydratase / 3-hydroxybutyryl-CoA epimerase: fadB.

Modules complete in this genome:
* GABA (gamma-Aminobutyrate) shunt (M00027)
